AGORA2 Collinsella aerofaciens ERR2230145: Propanoate metabolism
Organism: Collinsella aerofaciens ERR2230145
3 reactions and 5 genes.

1. 2-Oxobutanoate formate lyase (OBTFL), EC 2.3.1.54
   2-Oxobutanoate + Coenzyme A -> Formate + Propanoyl-CoA  (cytosol)
   Genes: ERR2230145.contigs.RAST.CDS.1577 or ERR2230145.contigs.RAST.CDS.1578
   MetaNetX MNXR3938

2. Phosphate acetyltransferase (PTA2), EC 2.3.1.8
   hydrogenphosphate + Propanoyl-CoA -> Coenzyme A + Propanoyl phosphate  (cytosol)
   Genes: ERR2230145.contigs.RAST.CDS.397
   MetaNetX MNXR4501

3. Propionate kinase (PPAKr), EC 2.7.2.1
   ADP + Propanoyl phosphate <-> ATP + Propionate  (cytosol)
   Genes: ERR2230145.contigs.RAST.CDS.399 or ERR2230145.contigs.RAST.CDS.398
   MetaNetX MNXR4375

Genes: ERR2230145.contigs.RAST.CDS.1577, ERR2230145.contigs.RAST.CDS.1578, ERR2230145.contigs.RAST.CDS.399, ERR2230145.contigs.RAST.CDS.398, ERR2230145.contigs.RAST.CDS.397